Organism: Zostera marina
Source: MapMan bin assignment (PLAZA 5.0)

Genes assigned to this bin (4):
Zosma03g02670, Zosma05g29270, Zosma06g07600, Zosma06g18480

MapMan bin: Protein modification > lipidation > Cys-linked S-acylation > protein S-acyltransferase
Identifier: 18.3.3.1
Parent bin: Protein modification > lipidation > Cys-linked S-acylation
